One subsystem of AGORA2 Lactobacillus parabrevis ATCC 53295, a genome-scale metabolic model of Lactobacillus parabrevis ATCC 53295, version 2.01: 5 reactions and 5 genes.
Reactions are grouped by the subsystem they have in other AGORA2 strains.

1. Hydroxymethylglutaryl CoA synthase, EC 2.3.3.10
   CoA + H+ + Hydroxymethylglutaryl-CoA <-> Acetoacetyl-CoA + Acetyl-CoA + H2O  (cytoplasm)
   Genes: F810_RS0102415

2. Mevalonate Kinase (ATP) Cytosol
   ATP + (R)-mevalonate -> (R)-5-phosphonatomevalonate(3-) + ADP + H+  (cytoplasm)
   Genes: F810_RS0105865

3. Phosphomevalonate Kinase, Cytosol
   (R)-5-phosphonatomevalonate(3-) + ATP -> (R)-5-Diphosphomevalonate + ADP  (cytoplasm)
   Genes: F810_RS0105855

4. Diphosphomevalonate Decarboxylase, Cytosol
   (R)-5-Diphosphomevalonate + ATP -> ADP + CO2 + Isopentenyl diphosphate + phosphate  (cytoplasm)
   Genes: F810_RS0105860

5. Isopentenyl-Diphosphate D-Isomerase, EC 5.3.3.2
   Isopentenyl diphosphate <-> Dimethylallyl diphosphate  (cytoplasm)
   Genes: F810_RS0105850

Genes: F810_RS0105860, F810_RS0102415, F810_RS0105850, F810_RS0105865, F810_RS0105855

Subsystem: Squalene and cholesterol synthesis